evm.TU.supercontig_36.134 targets
Carica papaya, PlantRegMap

Method: promoter motif matches that lie in conserved elements or pass the FunTFBS conservation filter

Targets with a functional binding site (FunTFBS) (19):
evm.TU.supercontig_100.23, evm.TU.supercontig_128.40, evm.TU.supercontig_157.27, evm.TU.supercontig_19.196, evm.TU.supercontig_2.290, evm.TU.supercontig_21.51, evm.TU.supercontig_233.8, evm.TU.supercontig_3.97, evm.TU.supercontig_311.9, evm.TU.supercontig_36.162, evm.TU.supercontig_55.86, evm.TU.supercontig_73.10, evm.TU.supercontig_73.51, evm.TU.supercontig_76.37, evm.TU.supercontig_76.44, evm.TU.supercontig_8.154, evm.TU.supercontig_9.48, evm.TU.supercontig_9.49, evm.TU.supercontig_92.120

Targets with a motif in a conserved element (163):
evm.TU.supercontig_0.47, evm.TU.supercontig_1.184, evm.TU.supercontig_1.210, evm.TU.supercontig_1.249, evm.TU.supercontig_1.370, evm.TU.supercontig_1018.1, evm.TU.supercontig_103.3, evm.TU.supercontig_104.16, evm.TU.supercontig_104.57, evm.TU.supercontig_104.58, evm.TU.supercontig_106.46, evm.TU.supercontig_106.63, evm.TU.supercontig_108.74, evm.TU.supercontig_109.4, evm.TU.supercontig_1092.2, evm.TU.supercontig_112.30, evm.TU.supercontig_115.28, evm.TU.supercontig_115.8, evm.TU.supercontig_117.78, evm.TU.supercontig_118.18, evm.TU.supercontig_12.238, evm.TU.supercontig_12.30, evm.TU.supercontig_12.304, evm.TU.supercontig_1208.1, evm.TU.supercontig_1227.1,
evm.TU.supercontig_125.20, evm.TU.supercontig_125.39, evm.TU.supercontig_127.55, evm.TU.supercontig_129.32, evm.TU.supercontig_13.107, evm.TU.supercontig_13.88, evm.TU.supercontig_13.89, evm.TU.supercontig_136.1, evm.TU.supercontig_136.48, evm.TU.supercontig_1360.1, evm.TU.supercontig_138.22, evm.TU.supercontig_138.6, evm.TU.supercontig_139.75, evm.TU.supercontig_141.12, evm.TU.supercontig_144.4, evm.TU.supercontig_148.25, evm.TU.supercontig_148.6, evm.TU.supercontig_150.45, evm.TU.supercontig_1561.1, evm.TU.supercontig_157.46, evm.TU.supercontig_16.187, evm.TU.supercontig_16.64, evm.TU.supercontig_17.171, evm.TU.supercontig_17.182, evm.TU.supercontig_17.183,
evm.TU.supercontig_170.32, evm.TU.supercontig_177.23, evm.TU.supercontig_180.5, evm.TU.supercontig_184.14, evm.TU.supercontig_1855.1, evm.TU.supercontig_19.225, evm.TU.supercontig_1919.1, evm.TU.supercontig_196.14, evm.TU.supercontig_197.16, evm.TU.supercontig_199.3, evm.TU.supercontig_2.132, evm.TU.supercontig_20.201, evm.TU.supercontig_200.28, evm.TU.supercontig_21.121, evm.TU.supercontig_21.221, evm.TU.supercontig_210.16, evm.TU.supercontig_217.8, evm.TU.supercontig_233.1, evm.TU.supercontig_24.54, evm.TU.supercontig_24.70, evm.TU.supercontig_25.209, evm.TU.supercontig_25.42, evm.TU.supercontig_26.208, evm.TU.supercontig_27.125, evm.TU.supercontig_27.191,
evm.TU.supercontig_27.205, evm.TU.supercontig_27.81, evm.TU.supercontig_28.9, evm.TU.supercontig_29.73, evm.TU.supercontig_3.229, evm.TU.supercontig_3.389, evm.TU.supercontig_306.4, evm.TU.supercontig_33.190, evm.TU.supercontig_34.192, evm.TU.supercontig_34.194, evm.TU.supercontig_34.60, evm.TU.supercontig_36.105, evm.TU.supercontig_36.33, evm.TU.supercontig_36.62, evm.TU.supercontig_369.1, evm.TU.supercontig_369.2, evm.TU.supercontig_37.139, evm.TU.supercontig_37.149, evm.TU.supercontig_37.200, evm.TU.supercontig_37.214, evm.TU.supercontig_37.230, evm.TU.supercontig_38.66, evm.TU.supercontig_4.132, evm.TU.supercontig_4.215, evm.TU.supercontig_41.91,
evm.TU.supercontig_41.92, evm.TU.supercontig_42.121, evm.TU.supercontig_42.185, evm.TU.supercontig_43.93, evm.TU.supercontig_44.8, evm.TU.supercontig_46.131, evm.TU.supercontig_46.178, evm.TU.supercontig_46.65, evm.TU.supercontig_46.78, evm.TU.supercontig_468.2, evm.TU.supercontig_47.55, evm.TU.supercontig_48.194, evm.TU.supercontig_48.207, evm.TU.supercontig_48.8, evm.TU.supercontig_489.2, evm.TU.supercontig_5.31, evm.TU.supercontig_5.310, evm.TU.supercontig_50.16, evm.TU.supercontig_51.7, evm.TU.supercontig_53.118, evm.TU.supercontig_55.110, evm.TU.supercontig_56.83, evm.TU.supercontig_59.90, evm.TU.supercontig_6.206, evm.TU.supercontig_6.260,
evm.TU.supercontig_6.311, evm.TU.supercontig_60.6, evm.TU.supercontig_62.55, evm.TU.supercontig_62.61, evm.TU.supercontig_62.74, evm.TU.supercontig_62.87, evm.TU.supercontig_63.24, evm.TU.supercontig_64.79, evm.TU.supercontig_65.33, evm.TU.supercontig_66.61, evm.TU.supercontig_66.89, evm.TU.supercontig_69.57, evm.TU.supercontig_69.76, evm.TU.supercontig_70.112, evm.TU.supercontig_70.80, evm.TU.supercontig_710.3, evm.TU.supercontig_72.23, evm.TU.supercontig_72.24, evm.TU.supercontig_73.30, evm.TU.supercontig_748.5, evm.TU.supercontig_750.1, evm.TU.supercontig_8.26, evm.TU.supercontig_8.302, evm.TU.supercontig_82.18, evm.TU.supercontig_84.119,
evm.TU.supercontig_845.1, evm.TU.supercontig_858.5, evm.TU.supercontig_9.123, evm.TU.supercontig_9.272, evm.TU.supercontig_9.318, evm.TU.supercontig_9.67, evm.TU.supercontig_94.35, evm.TU.supercontig_96.51, evm.TU.supercontig_96.63, evm.TU.supercontig_99.60, gevm.TU.contig_28241.2, gevm.TU.contig_28553.2, gevm.TU.contig_29430.1
